Organism: Maritalea myrionectae. Proteins placed by automatic annotation (unreviewed entries).

Sub-pathway: (S)-malate from isocitrate
Step 2 of 2: malate synthase (EC 2.3.3.9). Genes: glcB (MXMO3_03028, A0A2R4MHM4)
  glyoxylate + acetyl-CoA + H2O = (S)-malate + CoA + H(+) [RHEA:18181]

Pathway: glyoxylate cycle (carbohydrate metabolism) in Maritalea myrionectae.
